# D-Amino acid metabolism - Cohnella abietis
KEGG pathway cohn00470
Organism: Cohnella abietis (Prokaryotes > Bacteria > Bacilli > Cohnella)
The steps and any description are KEGG's general ones. This genome's genes are matched to them by orthology.
Class: Metabolism > Metabolism of other amino acids

Reactions:
  D-Histidine => (2S)-2-Amino-4-{[(1R)-1-carboxy-2-(1H-imidazol-4-yl)ethyl]amino}butanoate. S-Adenosyl-L-methionine + D-Histidine <=> (2S)-2-Amino-4-{[(1R)-1-carboxy-2-(1H-imidazol-4-yl)ethyl]amino}butanoate + 5'-Methylthioadenosine (R12341, EC 2.5.1.152). Catalysed by histidine 2-aminobutanoyltransferase: KCTCHS21_30100.
  D-Ornithine <=> 5-Amino-2-oxopentanoic acid. D-Ornithine + 2-Oxo acid <=> 5-Amino-2-oxopentanoic acid + D-Amino acid (R02459, EC 2.6.1.21). Catalysed by D-alanine transaminase: KCTCHS21_07350.
  D-Arginine <=> 5-Guanidino-2-oxopentanoate. D-Arginine + 2-Oxo acid <=> 5-Guanidino-2-oxopentanoate + D-Amino acid (R02924, EC 2.6.1.21). Catalysed by D-alanine transaminase: KCTCHS21_07350.
  L-Alanine <=> D-Alanine (R00401, EC 5.1.1.1). Catalysed by alanine racemase: dal (KCTCHS21_12640), KCTCHS21_36180.
  D-Alanine <=> Pyruvate. D-Alanine + 2-Oxoglutarate <=> Pyruvate + D-Glutamate (R01148, EC 2.6.1.21). Catalysed by D-alanine transaminase: KCTCHS21_07350.
  D-Alanine => D-Alanyl-D-alanine. ATP + 2 D-Alanine <=> ADP + Orthophosphate + D-Alanyl-D-alanine (R01150, EC 6.3.2.4). Catalysed by D-alanine-D-alanine ligase: ddlB (KCTCHS21_36200), ddl (KCTCHS21_51430).
  D-Alanine <=> Pyruvate. D-Amino acid + Pyruvate <=> 2-Oxo acid + D-Alanine (R01344, EC 2.6.1.21). Catalysed by D-alanine transaminase: KCTCHS21_07350.
  D-Glutamine => D-Glutamate. D-Glutamine + H2O <=> D-Glutamate + Ammonia (R01579, EC 3.5.1.2). Catalysed by phosphoribosylformylglycinamidine synthase subunit PurQ / glutaminase: purQ (KCTCHS21_51060).
  D-Glutamate => UDP-N-acetylmuramoyl-L-alanyl-D-glutamate. ATP + UDP-N-acetylmuramoyl-L-alanine + D-Glutamate <=> ADP + Orthophosphate + UDP-N-acetylmuramoyl-L-alanyl-D-glutamate (R02783, EC 6.3.2.9). Catalysed by UDP-N-acetylmuramoylalanine--D-glutamate ligase: murD (KCTCHS21_40740).
  L-Glutamate <=> D-Glutamate (R00260, EC 5.1.1.3). Catalysed by glutamate racemase: yrpC (KCTCHS21_04150), murI (KCTCHS21_42800).
  D-Phenylalanine <=> Phenylpyruvate. D-Phenylalanine + 2-Oxoglutarate <=> Phenylpyruvate + D-Glutamate (R01582, EC 2.6.1.21). Catalysed by D-alanine transaminase: KCTCHS21_07350.
  LL-2,6-Diaminoheptanedioate <=> meso-2,6-Diaminoheptanedioate (R02735, EC 5.1.1.7). Catalysed by diaminopimelate epimerase: KCTCHS21_39370.
  meso-2,6-Diaminoheptanedioate => L-Lysine. meso-2,6-Diaminoheptanedioate <=> L-Lysine + CO2 (R00451, EC 4.1.1.20). Catalysed by diaminopimelate decarboxylase: lysA (KCTCHS21_25400).
  D-Lysine => 6-Amino-2-oxohexanoate. D-Lysine + 2-Oxo acid <=> 6-Amino-2-oxohexanoate + D-Amino acid (R02851, EC 2.6.1.21). Catalysed by D-alanine transaminase: KCTCHS21_07350.
